L-kynurenine degradation in Pseudomonas frederiksbergensis

Class: Amino-acid degradation. Proteins placed by automatic annotation (unreviewed entries).

Sub-pathway: L-alanine and anthranilate from L-kynurenine
Step 1 of 1: kynureninase (EC 3.7.1.3). Genes: kynU (BK666_31700, A0A423JJA9)
  L-kynurenine + H2O = anthranilate + L-alanine + H(+) [RHEA:16813]
  3-hydroxy-L-kynurenine + H2O = 3-hydroxyanthranilate + L-alanine + H(+) [RHEA:25143]
Step 1 of 1: kynureninase (EC 3.7.1.3). Genes: kynU (BLL42_09790, A0A1J0EJF0)
  3-hydroxy-L-kynurenine + H2O = 3-hydroxyanthranilate + L-alanine + H(+) [RHEA:25143]
  L-kynurenine + H2O = anthranilate + L-alanine + H(+) [RHEA:16813]
